Organism: Zoysia japonica ssp. nagirizaki
Source: MapMan bin assignment (PLAZA 5.0)

Genes assigned to this bin (1):
- Zjn_sc00066.1.g00070.1.sm.mkhc

MapMan bin: Solute transport > porins > outer membrane porin (OEP21)
Identifier: 24.4.2
Parent bin: Solute transport > porins
